Lipid metabolism > sphingolipid biosynthesis > glycosylinositol phosphorylceramide (GIPC) biosynthesis
Oryza brachyantha, MapMan bin assignment (PLAZA 5.0)

Identifier: 5.4.14
Parent bin: Lipid metabolism > sphingolipid biosynthesis
Child terms with annotated genes: Lipid metabolism > sphingolipid biosynthesis > glycosylinositol phosphorylceramide (GIPC) biosynthesis > inositol phosphorylceramide synthase (IPCS) (3); Lipid metabolism > sphingolipid biosynthesis > glycosylinositol phosphorylceramide (GIPC) biosynthesis > inositol phosphorylceramide glucuronosyltransferase (IPUT1) (1); Lipid metabolism > sphingolipid biosynthesis > glycosylinositol phosphorylceramide (GIPC) biosynthesis > GIPC mannosyltransferase (GMT1) (1); Lipid metabolism > sphingolipid biosynthesis > glycosylinositol phosphorylceramide (GIPC) biosynthesis > GIPC N-acetylglucosamine transferase (GINT1) (2)

Lipid metabolism > sphingolipid biosynthesis > glycosylinositol phosphorylceramide (GIPC) biosynthesis > inositol phosphorylceramide synthase (IPCS) (3):
LOC102707872, LOC102714918, LOC102711927

Lipid metabolism > sphingolipid biosynthesis > glycosylinositol phosphorylceramide (GIPC) biosynthesis > inositol phosphorylceramide glucuronosyltransferase (IPUT1) (1):
- LOC102709922 (inositol phosphorylceramide glucuronosyltransferase 1-like)

Lipid metabolism > sphingolipid biosynthesis > glycosylinositol phosphorylceramide (GIPC) biosynthesis > GIPC mannosyltransferase (GMT1) (1):
- OB06G34470

Lipid metabolism > sphingolipid biosynthesis > glycosylinositol phosphorylceramide (GIPC) biosynthesis > GIPC N-acetylglucosamine transferase (GINT1) (2):
OB05G31740 OB03G37040
